Proline degradation in Shigella flexneri 2a 301

Genome GCF_000006925.2 (Gammaproteobacteria); 1 of 2 orthologous groups present.

- AdhE, Succinate-semialdehyde dehydrogenase (COG1012; EC 1.2.1.16): SF1240 (NP_707146.1, 891 aa), SF1305 (NP_707209.2, 495 aa), SF1480 (NP_707366.3, 492 aa), SF1774 (NP_707638.1, 474 aa), SF1797 (NP_707659.1, 479 aa), SF3626 (NP_709366.2, 542 aa), SF4383 (NP_710092.1, 488 aa)
  (1) succinate semialdehyde + NADP(+) + H2O = succinate + NADPH + 2 H(+). (2) succinate semialdehyde + NAD(+) + H2O = succinate + NADH + 2 H(+)
Not found in this genome: PutA (COG0506)
